Vitamin B6 metabolism - Acinetobacter baumannii MDR-TJ
KEGG pathway abr00750
Organism: Acinetobacter baumannii MDR-TJ (Prokaryotes > Bacteria > other Gammaproteobacteria > Acinetobacter)
Genes are placed on KEGG's reference pathway by orthology. The organism may not use every step.
Class: Metabolism > Metabolism of cofactors and vitamins

## Pyridoxal phosphate biosynthesis, erythrose-4P => pyridoxal-P (module M00124, partly present)
1) D-Erythrose 4-phosphate <=> 4-Phospho-D-erythronate. Reaction R01825. No gene is listed for this step.
2) 4-Phospho-D-erythronate <=> 2-Oxo-3-hydroxy-4-phosphobutanoate. 4-Phospho-D-erythronate + NAD+ <=> 2-Oxo-3-hydroxy-4-phosphobutanoate + NADH + H+ (R04210, EC 1.1.1.290). Catalysed by erythronate-4-phosphate dehydrogenase: ABTJ_00833.
3) 2-Oxo-3-hydroxy-4-phosphobutanoate <=> O-Phospho-4-hydroxy-L-threonine. O-Phospho-4-hydroxy-L-threonine + 2-Oxoglutarate <=> 2-Oxo-3-hydroxy-4-phosphobutanoate + L-Glutamate (R05085, EC 2.6.1.52). Catalysed by phosphoserine aminotransferase: ABTJ_00855.
4) O-Phospho-4-hydroxy-L-threonine => 2-Amino-3-oxo-4-phosphonooxybutyrate. O-Phospho-4-hydroxy-L-threonine + NAD+ <=> 2-Amino-3-oxo-4-phosphonooxybutyrate + NADH + H+ (R05681, EC 1.1.1.262). Catalysed by 4-hydroxythreonine-4-phosphate dehydrogenase: ABTJ_00500.
5) 2-Amino-3-oxo-4-phosphonooxybutyrate => 3-Amino-2-oxopropyl phosphate. 2-Amino-3-oxo-4-phosphonooxybutyrate <=> 3-Amino-2-oxopropyl phosphate + CO2 (R07406, EC 1.1.1.262). Catalysed by 4-hydroxythreonine-4-phosphate dehydrogenase: ABTJ_00500.
6) 3-Amino-2-oxopropyl phosphate => Pyridoxine phosphate. 3-Amino-2-oxopropyl phosphate + 1-Deoxy-D-xylulose 5-phosphate <=> Pyridoxine phosphate + Orthophosphate + 2 H2O (R05838, EC 2.6.99.2). Catalysed by pyridoxine 5-phosphate synthase: ABTJ_00922.
7) Pyridoxine phosphate => Pyridoxal phosphate. Pyridoxine phosphate + Oxygen <=> Hydrogen peroxide + Pyridoxal phosphate (R00278, EC 1.4.3.5). Catalysed by pyridoxamine 5'-phosphate oxidase: ABTJ_00165.

## Further reactions
  O-Phospho-4-hydroxy-L-threonine => 4-Hydroxy-L-threonine. O-Phospho-4-hydroxy-L-threonine + H2O <=> 4-Hydroxy-L-threonine + Orthophosphate (R05086, EC 4.2.3.1). Catalysed by threonine synthase: ABTJ_03536.
  Pyridoxine <=> Pyridoxal. Pyridoxine + Oxygen <=> Pyridoxal + Hydrogen peroxide (R01711, EC 1.4.3.5). Catalysed by pyridoxamine 5'-phosphate oxidase: ABTJ_00165.
  Pyridoxamine phosphate => Pyridoxal phosphate. Pyridoxamine phosphate + H2O + Oxygen <=> Pyridoxal phosphate + Ammonia + Hydrogen peroxide (R00277, EC 1.4.3.5). Catalysed by pyridoxamine 5'-phosphate oxidase: ABTJ_00165.
  Pyridoxamine <=> Pyridoxal. Pyridoxamine + H2O + Oxygen <=> Pyridoxal + Ammonia + Hydrogen peroxide (R01710, EC 1.4.3.5). Catalysed by pyridoxamine 5'-phosphate oxidase: ABTJ_00165.
